Target: Eepd1
Organism: Rattus norvegicus (translated from human by orthology)
Evidence: text mining, prediction, high-throughput screens or automatic expansion of pathway diagrams; not curated as such by hand
Identifier: Q5XI74
Protein name: Endonuclease/exonuclease/phosphatase family domain-containing protein 1

Text-mined or predicted regulation:
Transcription factors without a cited paper, each regulates transcription of Eepd1: A0A0G2K7Q3, A6IXY6, A6JX14, A6K4S7, A6K7B1, A6KC47, Atf3, Bcl6, Cdx2, Cux1, Esrra, Hhex, Hnf4g, Mbd1, Nfkb1, Nfkb2, Nr1h2, Nr2f6, Rbpj, Relb, Sox13, Sox9, Sp1, Zkscan1 [ReMap, DoRothEA confidence D]; A0A8I5ZMQ8, A6IHU9, E2f4, Egr1, Esr1, Ets1, Fos, Mitf, Prdm14, Tal1, Tfap2c [PAZAR, DoRothEA confidence D]; Ebf1 [ARACNe-GTEx, ReMap, DoRothEA confidence C]; Foxa1 [JASPAR, PAZAR, DoRothEA confidence C]; Hnf4a [PAZAR, ReMap, DoRothEA confidence B]